AGORA2 Campylobacter jejuni NCTC11351: Glutathione metabolism
Organism: Campylobacter jejuni NCTC11351
4 reactions and 3 genes.

1. Alanyl Aminopeptidase (Cys-Gly) (AMPTASECG), EC 3.4.11.1, 3.4.11.2, 3.4.11.23, 3.4.13.-, 3.4.13.18
   L-cysteinylglycine + H2O -> L-cysteine + Glycine  (cytosol)
   Genes: Campylobacter_jejuni_NCTC11351__.RAST.CDS.1776 or Campylobacter_jejuni_NCTC11351__.RAST.CDS.898 or Campylobacter_jejuni_NCTC11351__.RAST.CDS.957

2. Gamma-Glutamylcysteine Synthetase (GLUCYS), EC 6.3.2.2
   ATP + L-cysteine + L-glutamate -> ADP + gamma-L-Glutamyl-L-cysteine + H+ + phosphate  (cytosol)

3. Glutathione Synthetase (GTHS), EC 6.3.2.3
   ATP + gamma-L-Glutamyl-L-cysteine + Glycine -> ADP + Reduced glutathione + H+ + phosphate  (cytosol)

4. Gamma-glutamyltransferase (GGTA), EC 2.3.2.2
   L-cysteinylglycine + L-glutamate -> Reduced glutathione + H2O  (cytosol)

Genes: Campylobacter_jejuni_NCTC11351__.RAST.CDS.1776, Campylobacter_jejuni_NCTC11351__.RAST.CDS.898, Campylobacter_jejuni_NCTC11351__.RAST.CDS.957